Proline degradation in Chondromyces crocatus Cm c5

Genome GCF_001189295.1 (Myxococcota); 1 of 2 orthologous groups present.

- AdhE, Succinate-semialdehyde dehydrogenase (COG1012; EC 1.2.1.16): CMC5_RS02940 (WP_050428987.1, 506 aa), CMC5_RS05385 (WP_082362260.1, 485 aa), CMC5_RS09075 (WP_050430024.1, 527 aa), CMC5_RS09625 (WP_050435819.1, 519 aa), CMC5_RS12655 (WP_050430651.1, 519 aa), CMC5_RS13570 (WP_050430811.1, 454 aa), CMC5_RS14895 (WP_082362501.1, 533 aa), CMC5_RS14900 (WP_245678443.1, 333 aa), CMC5_RS21295 (WP_063796324.1, 514 aa), CMC5_RS28965 (WP_050436196.1, 543 aa), CMC5_RS29125 (WP_050433457.1, 524 aa), CMC5_RS33615 (WP_082363027.1, 652 aa), CMC5_RS34030 (WP_050434302.1, 473 aa), CMC5_RS35085 (WP_050434485.1, 495 aa), CMC5_RS35380 (WP_050434536.1, 508 aa)
  (1) succinate semialdehyde + NADP(+) + H2O = succinate + NADPH + 2 H(+). (2) succinate semialdehyde + NAD(+) + H2O = succinate + NADH + 2 H(+)
Not found in this genome: PutA (COG0506)
